Organism: Oropetium thomaeum
Source: MapMan bin assignment (PLAZA 5.0)

Genes assigned to this bin (2):
- Ot_Chr10_gn30038
- Ot_Chr3_gn34238

MapMan bin: Phytohormone action > signalling peptides > NCRP (non-cysteine-rich-peptide) category > CEP-peptide activity > CEP-peptide receptor (CEPR)
Identifier: 11.10.1.3.2
Parent bin: Phytohormone action > signalling peptides > NCRP (non-cysteine-rich-peptide) category > CEP-peptide activity
